IMP biosynthesis via de novo pathway in Saccharothrix australiensis

Class: Purine metabolism. Proteins placed by automatic annotation (unreviewed entries).

Sub-pathway: IMP from 5-formamido-1-(5-phospho-D-ribosyl)imidazole-4-carboxamide
Step 1 of 1: IMP cyclohydrolase (EC 3.5.4.10); phosphoribosylaminoimidazolecarboxamide formyltransferase (EC 2.1.2.3). Genes: purH (C8E97_6372, A0A495W923)
  IMP + H2O = 5-formamido-1-(5-phospho-D-ribosyl)imidazole-4-carboxamide [RHEA:18445]
  (6R)-10-formyltetrahydrofolate + 5-amino-1-(5-phospho-beta-D-ribosyl)imidazole-4-carboxamide = 5-formamido-1-(5-phospho-D-ribosyl)imidazole-4-carboxamide + (6S)-5,6,7,8-tetrahydrofolate [RHEA:22192]

Sub-pathway: N(1)-(5-phospho-D-ribosyl)glycinamide from 5-phospho-alpha-D-ribose 1-diphosphate
Step 1 of 2: amidophosphoribosyltransferase (EC 2.4.2.14). Genes: purF (C8E97_0042, A0A495VSV9)
  5-phospho-beta-D-ribosylamine + L-glutamate + diphosphate = 5-phospho-alpha-D-ribose 1-diphosphate + L-glutamine + H2O [RHEA:14905]
Step 2 of 2: phosphoribosylamine--glycine ligase (EC 6.3.4.13). Genes: purD (C8E97_0089, A0A495VRS0)
  5-phospho-beta-D-ribosylamine + glycine + ATP = N(1)-(5-phospho-beta-D-ribosyl)glycinamide + ADP + phosphate + H(+) [RHEA:17453]

Sub-pathway: N(2)-formyl-N(1)-(5-phospho-D-ribosyl)glycinamide from N(1)-(5-phospho-D-ribosyl)glycinamide (10-formyl THF route)
Step 1 of 1: phosphoribosylglycinamide formyltransferase 1 (EC 2.1.2.2). Genes: purN (C8E97_6373, A0A495WCW8)
  N(1)-(5-phospho-beta-D-ribosyl)glycinamide + (6R)-10-formyltetrahydrofolate = N(2)-formyl-N(1)-(5-phospho-beta-D-ribosyl)glycinamide + (6S)-5,6,7,8-tetrahydrofolate + H(+) [RHEA:15053]

Sub-pathway: 5-amino-1-(5-phospho-D-ribosyl)imidazole from N(2)-formyl-N(1)-(5-phospho-D-ribosyl)glycinamide
Step 1 of 2: phosphoribosylformylglycinamidine synthase (EC 6.3.5.3). Genes: purL (C8E97_0060, A0A495VQA2), purS (C8E97_0062, A0A495VSY0)
  N(2)-formyl-N(1)-(5-phospho-beta-D-ribosyl)glycinamide + L-glutamine + ATP + H2O = 2-formamido-N(1)-(5-O-phospho-beta-D-ribosyl)acetamidine + L-glutamate + ADP + phosphate + H(+) [RHEA:17129]
Step 1 of 2: phosphoribosylformylglycinamidine synthase (EC 6.3.5.3); glutaminase (EC 3.5.1.2). Genes: purQ (C8E97_0061, A0A495VQM6)
  N(2)-formyl-N(1)-(5-phospho-beta-D-ribosyl)glycinamide + L-glutamine + ATP + H2O = 2-formamido-N(1)-(5-O-phospho-beta-D-ribosyl)acetamidine + L-glutamate + ADP + phosphate + H(+) [RHEA:17129]
  L-glutamine + H2O = L-glutamate + NH4(+) [RHEA:15889]
Step 2 of 2: phosphoribosylformylglycinamidine cyclo-ligase (EC 6.3.3.1). Genes: purM (C8E97_0041, A0A495VQK9)
  2-formamido-N(1)-(5-O-phospho-beta-D-ribosyl)acetamidine + ATP = 5-amino-1-(5-phospho-beta-D-ribosyl)imidazole + ADP + phosphate + H(+) [RHEA:23032]

Sub-pathway: 5-amino-1-(5-phospho-D-ribosyl)imidazole-4-carboxylate from 5-amino-1-(5-phospho-D-ribosyl)imidazole (N5-CAIR route)
Step 1 of 2: 5-(carboxyamino)imidazole ribonucleotide synthase (EC 6.3.4.18). Genes: purK (C8E97_6234, A0A495W767)
  5-amino-1-(5-phospho-beta-D-ribosyl)imidazole + hydrogencarbonate + ATP = 5-carboxyamino-1-(5-phospho-D-ribosyl)imidazole + ADP + phosphate + 2 H(+) [RHEA:19317]
Step 2 of 2: 5-(carboxyamino)imidazole ribonucleotide mutase (EC 5.4.99.18). Genes: purE (C8E97_6233, A0A495W701)
  5-carboxyamino-1-(5-phospho-D-ribosyl)imidazole + H(+) = 5-amino-1-(5-phospho-D-ribosyl)imidazole-4-carboxylate [RHEA:13193]

Sub-pathway: 5-amino-1-(5-phospho-D-ribosyl)imidazole-4-carboxamide from 5-amino-1-(5-phospho-D-ribosyl)imidazole-4-carboxylate
Step 1 of 2: phosphoribosylaminoimidazolesuccinocarboxamide synthase (EC 6.3.2.6). Genes: purC (C8E97_0068, A0A495VQB0)
  5-amino-1-(5-phospho-D-ribosyl)imidazole-4-carboxylate + L-aspartate + ATP = (2S)-2-[5-amino-1-(5-phospho-beta-D-ribosyl)imidazole-4-carboxamido]succinate + ADP + phosphate + 2 H(+) [RHEA:22628]
Step 2 of 2: adenylosuccinate lyase (EC 4.3.2.2). Genes: C8E97_0073 (A0A495VQM8)
  (2S)-2-[5-amino-1-(5-phospho-beta-D-ribosyl)imidazole-4-carboxamido]succinate = 5-amino-1-(5-phospho-beta-D-ribosyl)imidazole-4-carboxamide + fumarate [RHEA:23920]
  N(6)-(1,2-dicarboxyethyl)-AMP = fumarate + AMP [RHEA:16853]

Sub-pathway: formate from 10-formyl-5,6,7,8-tetrahydrofolate
Step 1 of 1: formyltetrahydrofolate deformylase (EC 3.5.1.10). Genes: purU (C8E97_6672, A0A495W9Y8)
  (6R)-10-formyltetrahydrofolate + H2O = (6S)-5,6,7,8-tetrahydrofolate + formate + H(+) [RHEA:19833]
